Cell cycle organisation > mitosis and meiosis > meiotic recombination > meiotic crossover > class I interference-sensitive crossover pathway > DNA helicase (RCK/MER3)
Avicennia marina, MapMan bin assignment (PLAZA 5.0)

Identifier: 13.3.5.5.1.1
Parent bin: Cell cycle organisation > mitosis and meiosis > meiotic recombination > meiotic crossover > class I interference-sensitive crossover pathway

Genes assigned to this bin (1):
- MSTRG.871
